A KEGG organism pathway
Organism: Variovorax boronicumulans (Prokaryotes > Bacteria > Betaproteobacteria > Variovorax)
Projected from a reference pathway through KEGG orthologs, so not all of it need apply to this organism.

Reactions
  L-Tyrosine <=> 3-(4-Hydroxyphenyl)pyruvate. L-Tyrosine + 2-Oxoglutarate <=> 3-(4-Hydroxyphenyl)pyruvate + L-Glutamate (R00734, EC 2.6.1.1, 2.6.1.57, 2.6.1.9). Catalysed by aspartate aminotransferase: CKY39_01775, CKY39_10345, CKY39_21670; histidinol-phosphate aminotransferase: hisC (CKY39_01065), CKY39_02625, CKY39_05920, CKY39_15855, CKY39_25170; aromatic-amino-acid transaminase: CKY39_20400, CKY39_21900.
  Prephenate => 3-(4-Hydroxyphenyl)pyruvate. Prephenate + NAD+ <=> 3-(4-Hydroxyphenyl)pyruvate + CO2 + NADH + H+ (R01728, EC 1.3.1.12). Catalysed by prephenate dehydrogenase: CKY39_10115.

The pathway described above: Novobiocin biosynthesis - Variovorax boronicumulans
KEGG pathway vbo00401
Class: Metabolism > Biosynthesis of other secondary metabolites
